Organism: Propioniciclava coleopterorum HDW11, genome GCF_011393335.1 (Actinomycetota); 6 of 12 orthologous groups of one pathway present.

- CpaB, Flp/Tad pilus assembly protein CpaB/RcpC (COG3745): G7070_RS04505 (WP_166232290.1, 198 aa)
- CpaE, Flp/Tad pilus assembly ATPase CpaE/TadZ, contains N-terminal REC/TadZ_N domain (COG4963): G7070_RS08405 (WP_166233363.1, 255 aa)
- CpaF, Flp/Tad pilus assembly ATPase CpaF/TadA (COG4962): G7070_RS05385 (WP_166232581.1, 377 aa), G7070_RS07600 (WP_246227781.1, 441 aa), G7070_RS08410 (WP_166233364.1, 470 aa)
- TadB, Flp/Tad pilus assembly platform protein TadB (COG4965): G7070_RS05380 (WP_166232579.1, 266 aa), G7070_RS07605 (WP_166233242.1, 301 aa), G7070_RS08415 (WP_166233365.1, 286 aa), G7070_RS08420 (WP_246227564.1, 291 aa)
- TadC, Flp/Tad pilus assembly platform protein TadC (COG2064): G7070_RS05375 (WP_166232577.1, 215 aa)
- TadD, Flp/Tad pilus assembly pilotin TadD, contains TPR repeats (COG5010): G7070_RS06455 (WP_166232881.1, 347 aa)
Not found in this genome: CpaA (COG4960), CpaC (COG4964), Flp (COG3847), RcpB (COG6008), TadE (COG4961), TadF (COG6007)

Pathway or system: Flp/Tad pili.
